Organism: Cryobacterium arcticum. Proteins placed by automatic annotation (unreviewed entries).

Sub-pathway: L-seryl-tRNA(Sec) from L-serine and tRNA(Sec)
Step 1 of 1: serine--tRNA ligase (EC 6.1.1.11). Genes: serS (PA27867_0192, A0A1B1BF90), serS (CTB96_07835, A0A317ZYL3)
  tRNA(Ser) + L-serine + ATP = L-seryl-tRNA(Ser) + AMP + diphosphate + H(+) [RHEA:12292]
  tRNA(Sec) + L-serine + ATP = L-seryl-tRNA(Sec) + AMP + diphosphate + H(+) [RHEA:42580]

Pathway: selenocysteinyl-tRNA(Sec) biosynthesis (aminoacyl-trna biosynthesis) in Cryobacterium arcticum.
